A KEGG organism pathway
Organism: Burkholderia territorii (Prokaryotes > Bacteria > Betaproteobacteria > Burkholderia)
Genes are placed on KEGG's reference pathway by orthology. The organism may not use every step.

[Reaction sequence 1]
1. D-Glucose 1-phosphate => dTDP-glucose. dTTP + D-Glucose 1-phosphate <=> Diphosphate + dTDP-glucose (R02328, EC 2.7.7.24). Catalysed by glucose-1-phosphate thymidylyltransferase: WS51_14620.
2. dTDP-glucose => dTDP-4-oxo-6-deoxy-D-glucose. dTDP-glucose <=> dTDP-4-oxo-6-deoxy-D-glucose + H2O (R06513, EC 4.2.1.46). Catalysed by dTDP-glucose 4,6-dehydratase: WS51_14615.
3. dTDP-4-oxo-6-deoxy-D-glucose <=> dTDP-4-dehydro-beta-L-rhamnose (R06514, EC 5.1.3.13). Catalysed by dTDP-4-dehydrorhamnose 3,5-epimerase: WS51_14625.
4. dTDP-4-dehydro-beta-L-rhamnose => dTDP-L-rhamnose. dTDP-L-rhamnose + NADP+ <=> dTDP-4-dehydro-beta-L-rhamnose + NADPH + H+ (R02777, EC 1.1.1.133). Catalysed by dTDP-4-dehydrorhamnose reductase: WS51_14630, WS51_29525.

Name of this pathway: Polyketide sugar unit biosynthesis - Burkholderia territorii
KEGG pathway btei00523
Class: Metabolism > Metabolism of terpenoids and polyketides

[Modules complete in this genome]
- dTDP-L-Rha biosynthesis, Glc-1P => dTDP-L-Rha (M00793)
